Sulfur relay system - Neisseria brasiliensis
KEGG pathway nbl04122
Organism: Neisseria brasiliensis (Prokaryotes > Bacteria > Betaproteobacteria > Neisseria)
Projected from a reference pathway through KEGG orthologs, so not all of it need apply to this organism.
Class: Genetic Information Processing > Folding, sorting and degradation

[Interactions and regulation (reference wiring, genes placed by orthology)]
* iscS activates GJV52_09405 [tusA].
* GJV52_10070 [moaD] binds moeB.
* GJV52_10070 [moaD] activates GJV52_10075 [MOCS2B].
* iscS activates moeB.

[Genes]
* iscS (GJV52_10015): IscS subfamily cysteine desulfurase [K04487; EC 2.8.1.7]
* GJV52_09405: hypothetical protein [K04085; EC 2.8.1.-]
* mnmA (GJV52_13030): tRNA 2-thiouridine(34) synthase MnmA [K00566; EC 2.8.1.13]
* GJV52_10075: molybdenum cofactor biosynthesis protein MoaE [K03635; EC 2.8.1.12]
* moaA (GJV52_07055): GTP 3',8-cyclase MoaA [K03639; EC 4.1.99.22]
* GJV52_10070: MoaD/ThiS family protein [K03636]
* moeB (GJV52_03890): molybdopterin-synthase adenylyltransferase MoeB [K21029; EC 2.7.7.80]
* moaC (GJV52_03885): cyclic pyranopterin monophosphate synthase MoaC [K03637; EC 4.6.1.17]
* GJV52_00295: molybdopterin adenylyltransferase [K03831; EC 2.7.7.75]
* thiS (GJV52_03900): sulfur carrier protein ThiS [K03154]
